Glyoxylate and dicarboxylate metabolism - Sulfurovum sp. NBC37-1
KEGG pathway sun00630
Organism: Sulfurovum sp. NBC37-1 (Prokaryotes > Bacteria > Campylobacterota > Sulfurovum)
Derived from the reference map by orthology, which does not show that the pathway is active here.
Class: Metabolism > Carbohydrate metabolism

[Glyoxylate cycle (module M00012, partly present)]
Step 1: Acetyl-CoA + Oxaloacetate <=> Citrate. Citrate + CoA <=> Acetyl-CoA + H2O + Oxaloacetate (R00351, EC 2.3.3.1). Catalysed by citrate synthase: gltA (SUN_2395).
Step 2: Citrate <=> cis-Aconitate. Citrate <=> cis-Aconitate + H2O (R01325, EC 4.2.1.3). Catalysed by aconitate hydratase 2 / 2-methylisocitrate dehydratase: acnB (SUN_1350).
Step 3: cis-Aconitate <=> Isocitrate. Isocitrate <=> cis-Aconitate + H2O (R01900, EC 4.2.1.3). Catalysed by aconitate hydratase 2 / 2-methylisocitrate dehydratase: acnB.
Step 4: Isocitrate => Glyoxylate. Reaction R00479. No gene is listed for this step.
Step 5: Acetyl-CoA + Glyoxylate => (S)-Malate. Reaction R00472 or R00473 then R10612. No gene is listed for this step.
Step 6: (S)-Malate <=> Oxaloacetate. (S)-Malate + NAD+ <=> Oxaloacetate + NADH + H+ (R00342, EC 1.1.1.37). Catalysed by malate dehydrogenase: SUN_0571, SUN_0572.

[Further reactions]
* 2-Phosphoglycolate => Glycolate. 2-Phosphoglycolate + H2O <=> Glycolate + Orthophosphate (R01334, EC 3.1.3.18). Catalysed by phosphoglycolate phosphatase: SUN_0197, SUN_1081, gph (SUN_1195).
* Glycolate + Oxygen <=> Glyoxylate + Hydrogen peroxide (R00475, EC 1.1.3.15). Catalysed by glycolate dehydrogenase FAD-linked subunit: glcD (SUN_2130); glycolate dehydrogenase iron-sulfur subunit: SUN_2092.
* Hydrogen peroxide => Oxygen. 2 Hydrogen peroxide <=> Oxygen + 2 H2O (R00009, EC 1.11.1.6). Catalysed by catalase: SUN_0439.
* Glycine => L-Serine. 5,10-Methylenetetrahydrofolate + Glycine + H2O <=> Tetrahydrofolate + L-Serine (R00945, EC 2.1.2.1). Catalysed by glycine hydroxymethyltransferase: glyA (SUN_0477).
* Glycine => Ammonia. Glycine + Tetrahydrofolate + NAD+ <=> 5,10-Methylenetetrahydrofolate + Ammonia + CO2 + NADH + H+ (R01221, EC 1.4.1.27). Catalysed by dihydrolipoyl dehydrogenase: SUN_1208.
* L-Glutamate => L-threo-3-Methylaspartate. L-threo-3-Methylaspartate <=> L-Glutamate (R00262, EC 5.4.99.1). Catalysed by methylaspartate mutase sigma subunit: SUN_1085; methylaspartate mutase epsilon subunit: SUN_1086.
* Formate <=> CO2. Formate + NAD+ <=> H+ + CO2 + NADH (R00519, EC 1.17.1.9). Catalysed by formate dehydrogenase major subunit: SUN_0228.
* Glycolate => Glyoxylate. Glycolate + Acceptor <=> Glyoxylate + Reduced acceptor (R00476, EC 1.1.99.14). Catalysed by glycolate dehydrogenase FAD-linked subunit: glcD; glycolate dehydrogenase iron-sulfur subunit: SUN_2092.
* L-Glutamate => L-Glutamine. ATP + L-Glutamate + Ammonia <=> ADP + Orthophosphate + L-Glutamine (R00253, EC 6.3.1.2). Catalysed by glutamine synthetase: glnA (SUN_0353).
* Acetate => Acetyl-CoA. ATP + Acetate + CoA <=> AMP + Diphosphate + Acetyl-CoA (R00235, EC 6.2.1.1). Catalysed by acetyl-CoA synthetase: SUN_0967, acs (SUN_1150).
* N-Formylderivatives => Formate. 10-Formyltetrahydrofolate + H2O <=> Formate + Tetrahydrofolate (R00944, EC 3.5.1.10). Catalysed by formyltetrahydrofolate deformylase: purU (SUN_1704).
